# RNA polymerase - Eikenella exigua
KEGG pathway eex03020
Organism: Eikenella exigua (Prokaryotes > Bacteria > Betaproteobacteria > Eikenella)
The steps and any description are KEGG's general ones. This genome's genes are matched to them by orthology.
Class: Genetic Information Processing > Transcription

Genes:
rpoB (EZJ17_00165): DNA-directed RNA polymerase subunit beta [K03043; EC 2.7.7.6]
rpoC (EZJ17_00170): DNA-directed RNA polymerase subunit beta' [K03046; EC 2.7.7.6]
rpoA (EZJ17_00660): DNA-directed RNA polymerase subunit alpha [K03040; EC 2.7.7.6]
EZJ17_06670: DNA-directed RNA polymerase subunit omega [K03060; EC 2.7.7.6]
